Pavir.1KG109600 targets (part 2 of 2)
Panicum virgatum, PlantRegMap

Genes with the motif in their promoter, continued:
Pavir.5NG256500, Pavir.5NG258300, Pavir.5NG262100, Pavir.5NG269200, Pavir.5NG284300, Pavir.5NG286000, Pavir.5NG286600, Pavir.5NG295400, Pavir.5NG295500, Pavir.5NG300000, Pavir.5NG305400, Pavir.5NG309300, Pavir.5NG327400, Pavir.5NG336600, Pavir.5NG358600, Pavir.5NG368400, Pavir.5NG368600, Pavir.5NG368800, Pavir.5NG372900, Pavir.5NG380900, Pavir.5NG382500, Pavir.5NG383000, Pavir.5NG388400, Pavir.5NG393200, Pavir.5NG400400,
Pavir.5NG411500, Pavir.5NG418300, Pavir.5NG420600, Pavir.5NG425600, Pavir.5NG427400, Pavir.5NG429900, Pavir.5NG459400, Pavir.5NG465000, Pavir.5NG467300, Pavir.5NG504600, Pavir.5NG506800, Pavir.5NG514700, Pavir.5NG522400, Pavir.5NG524100, Pavir.5NG545300, Pavir.5NG546300, Pavir.5NG547400, Pavir.5NG558300, Pavir.5NG562100, Pavir.5NG564300, Pavir.5NG567300, Pavir.5NG571400, Pavir.5NG574600, Pavir.5NG574700, Pavir.5NG575900,
Pavir.5NG577100, Pavir.5NG592200, Pavir.5NG596300, Pavir.5NG603900, Pavir.5NG607500, Pavir.5NG613000, Pavir.5NG613800, Pavir.5NG613900, Pavir.5NG615700, Pavir.5NG621400, Pavir.5NG622300, Pavir.5NG622400, Pavir.5NG640000, Pavir.5NG640600, Pavir.5NG644500, Pavir.6KG003000, Pavir.6KG003800, Pavir.6KG007800, Pavir.6KG009100, Pavir.6KG010900, Pavir.6KG018900, Pavir.6KG022200, Pavir.6KG025000, Pavir.6KG029400, Pavir.6KG029500,
Pavir.6KG041200, Pavir.6KG042500, Pavir.6KG046600, Pavir.6KG048700, Pavir.6KG052200, Pavir.6KG052800, Pavir.6KG059600, Pavir.6KG070600, Pavir.6KG075600, Pavir.6KG077000, Pavir.6KG089200, Pavir.6KG094100, Pavir.6KG096600, Pavir.6KG098500, Pavir.6KG098700, Pavir.6KG103100, Pavir.6KG110000, Pavir.6KG110100, Pavir.6KG113200, Pavir.6KG114500, Pavir.6KG116000, Pavir.6KG133400, Pavir.6KG137500, Pavir.6KG157400, Pavir.6KG159800,
Pavir.6KG181700, Pavir.6KG184300, Pavir.6KG184700, Pavir.6KG201000, Pavir.6KG201700, Pavir.6KG204400, Pavir.6KG206900, Pavir.6KG209200, Pavir.6KG211400, Pavir.6KG212700, Pavir.6KG214600, Pavir.6KG221300, Pavir.6KG221400, Pavir.6KG221700, Pavir.6KG222700, Pavir.6KG223400, Pavir.6KG226500, Pavir.6KG228800, Pavir.6KG234600, Pavir.6KG245700, Pavir.6KG276700, Pavir.6KG281600, Pavir.6KG282500, Pavir.6KG284700, Pavir.6KG284900,
Pavir.6KG285100, Pavir.6KG293000, Pavir.6KG293300, Pavir.6KG300500, Pavir.6KG312600, Pavir.6KG341800, Pavir.6KG352000, Pavir.6KG355000, Pavir.6KG366100, Pavir.6KG370900, Pavir.6KG371000, Pavir.6KG371500, Pavir.6KG375400, Pavir.6KG376000, Pavir.6KG378200, Pavir.6KG380100, Pavir.6KG388700, Pavir.6KG389400, Pavir.6KG396300, Pavir.6KG398100, Pavir.6KG408400, Pavir.6KG410000, Pavir.6KG416000, Pavir.6KG417400, Pavir.6NG007500,
Pavir.6NG008200, Pavir.6NG016100, Pavir.6NG017500, Pavir.6NG032100, Pavir.6NG053800, Pavir.6NG055000, Pavir.6NG055700, Pavir.6NG064200, Pavir.6NG067900, Pavir.6NG073300, Pavir.6NG078500, Pavir.6NG089200, Pavir.6NG089800, Pavir.6NG090500, Pavir.6NG101500, Pavir.6NG103800, Pavir.6NG110200, Pavir.6NG111000, Pavir.6NG128400, Pavir.6NG137300, Pavir.6NG144000, Pavir.6NG144100, Pavir.6NG144800, Pavir.6NG145000, Pavir.6NG150200,
Pavir.6NG156600, Pavir.6NG157100, Pavir.6NG158600, Pavir.6NG158900, Pavir.6NG163100, Pavir.6NG163600, Pavir.6NG170900, Pavir.6NG178700, Pavir.6NG196000, Pavir.6NG197100, Pavir.6NG198800, Pavir.6NG200800, Pavir.6NG208000, Pavir.6NG208400, Pavir.6NG218200, Pavir.6NG218500, Pavir.6NG230100, Pavir.6NG230900, Pavir.6NG242800, Pavir.6NG249100, Pavir.6NG255500, Pavir.6NG260700, Pavir.6NG263400, Pavir.6NG263500, Pavir.6NG277200,
Pavir.6NG284700, Pavir.6NG285400, Pavir.6NG296600, Pavir.6NG314400, Pavir.6NG314600, Pavir.6NG316500, Pavir.6NG330400, Pavir.6NG333900, Pavir.6NG337400, Pavir.6NG339300, Pavir.6NG341600, Pavir.6NG344700, Pavir.6NG350400, Pavir.6NG362300, Pavir.6NG366000, Pavir.6NG367900, Pavir.7KG006700, Pavir.7KG013000, Pavir.7KG019100, Pavir.7KG022700, Pavir.7KG024000, Pavir.7KG025400, Pavir.7KG025700, Pavir.7KG027900, Pavir.7KG031600,
Pavir.7KG043200, Pavir.7KG050500, Pavir.7KG057900, Pavir.7KG063600, Pavir.7KG064600, Pavir.7KG067300, Pavir.7KG073400, Pavir.7KG073600, Pavir.7KG077900, Pavir.7KG085200, Pavir.7KG090700, Pavir.7KG090900, Pavir.7KG093700, Pavir.7KG096200, Pavir.7KG097500, Pavir.7KG099500, Pavir.7KG105600, Pavir.7KG111600, Pavir.7KG113600, Pavir.7KG116900, Pavir.7KG139700, Pavir.7KG147500, Pavir.7KG154300, Pavir.7KG154800, Pavir.7KG166200,
Pavir.7KG166900, Pavir.7KG169700, Pavir.7KG178300, Pavir.7KG180700, Pavir.7KG183200, Pavir.7KG183300, Pavir.7KG185400, Pavir.7KG185500, Pavir.7KG192300, Pavir.7KG198400, Pavir.7KG204500, Pavir.7KG214800, Pavir.7KG215400, Pavir.7KG216300, Pavir.7KG226300, Pavir.7KG231900, Pavir.7KG232400, Pavir.7KG256400, Pavir.7KG257400, Pavir.7KG263300, Pavir.7KG270200, Pavir.7KG272700, Pavir.7KG284400, Pavir.7KG287100, Pavir.7KG288200,
Pavir.7KG308000, Pavir.7KG322200, Pavir.7KG324300, Pavir.7KG328000, Pavir.7KG328700, Pavir.7KG333500, Pavir.7KG346400, Pavir.7KG371300, Pavir.7KG374500, Pavir.7KG382800, Pavir.7KG387600, Pavir.7KG395700, Pavir.7KG405500, Pavir.7KG405600, Pavir.7KG415100, Pavir.7NG006500, Pavir.7NG011500, Pavir.7NG013100, Pavir.7NG016700, Pavir.7NG018300, Pavir.7NG030400, Pavir.7NG030800, Pavir.7NG030900, Pavir.7NG034200, Pavir.7NG040100,
Pavir.7NG040600, Pavir.7NG043600, Pavir.7NG044800, Pavir.7NG046100, Pavir.7NG054200, Pavir.7NG067200, Pavir.7NG068200, Pavir.7NG073400, Pavir.7NG088100, Pavir.7NG088200, Pavir.7NG090200, Pavir.7NG093000, Pavir.7NG094100, Pavir.7NG100900, Pavir.7NG103600, Pavir.7NG109900, Pavir.7NG111300, Pavir.7NG112000, Pavir.7NG112900, Pavir.7NG114800, Pavir.7NG119500, Pavir.7NG125600, Pavir.7NG133700, Pavir.7NG140100, Pavir.7NG141500,
Pavir.7NG143800, Pavir.7NG149000, Pavir.7NG149400, Pavir.7NG164400, Pavir.7NG179000, Pavir.7NG181300, Pavir.7NG186600, Pavir.7NG194500, Pavir.7NG196900, Pavir.7NG203200, Pavir.7NG203400, Pavir.7NG208600, Pavir.7NG216700, Pavir.7NG220200, Pavir.7NG222500, Pavir.7NG223200, Pavir.7NG223300, Pavir.7NG229200, Pavir.7NG231000, Pavir.7NG239100, Pavir.7NG243900, Pavir.7NG247300, Pavir.7NG257600, Pavir.7NG267700, Pavir.7NG271100,
Pavir.7NG273700, Pavir.7NG283400, Pavir.7NG285400, Pavir.7NG287200, Pavir.7NG290100, Pavir.7NG296200, Pavir.7NG296500, Pavir.7NG311900, Pavir.7NG314200, Pavir.7NG318500, Pavir.7NG320700, Pavir.7NG322400, Pavir.7NG330400, Pavir.7NG333800, Pavir.7NG335600, Pavir.7NG338200, Pavir.7NG339200, Pavir.7NG341400, Pavir.7NG354200, Pavir.7NG355800, Pavir.7NG358400, Pavir.7NG364300, Pavir.7NG367800, Pavir.7NG373700, Pavir.7NG383000,
Pavir.7NG388300, Pavir.7NG393300, Pavir.7NG400000, Pavir.7NG400300, Pavir.7NG411500, Pavir.7NG418200, Pavir.7NG423900, Pavir.7NG429600, Pavir.7NG434800, Pavir.7NG443200, Pavir.8KG003800, Pavir.8KG010100, Pavir.8KG010700, Pavir.8KG012000, Pavir.8KG012600, Pavir.8KG016800, Pavir.8KG018700, Pavir.8KG031100, Pavir.8KG034400, Pavir.8KG041800, Pavir.8KG043600, Pavir.8KG043900, Pavir.8KG054000, Pavir.8KG060800, Pavir.8KG070700,
Pavir.8KG073200, Pavir.8KG080800, Pavir.8KG081100, Pavir.8KG094400, Pavir.8KG104900, Pavir.8KG105600, Pavir.8KG114200, Pavir.8KG116000, Pavir.8KG116600, Pavir.8KG122100, Pavir.8KG127500, Pavir.8KG129900, Pavir.8KG159100, Pavir.8KG159200, Pavir.8KG165700, Pavir.8KG178700, Pavir.8KG180100, Pavir.8KG185500, Pavir.8KG189600, Pavir.8KG194700, Pavir.8KG196100, Pavir.8KG199100, Pavir.8KG202800, Pavir.8KG202900, Pavir.8KG203600,
Pavir.8KG213100, Pavir.8KG213300, Pavir.8KG214000, Pavir.8KG219000, Pavir.8KG224900, Pavir.8KG225300, Pavir.8KG226300, Pavir.8KG240600, Pavir.8KG243000, Pavir.8KG244000, Pavir.8KG246600, Pavir.8KG253600, Pavir.8KG254800, Pavir.8KG256300, Pavir.8KG272200, Pavir.8KG273300, Pavir.8KG281400, Pavir.8KG283700, Pavir.8KG287300, Pavir.8KG297100, Pavir.8KG299400, Pavir.8KG300000, Pavir.8KG305600, Pavir.8KG306100, Pavir.8KG324000,
Pavir.8KG334200, Pavir.8KG343900, Pavir.8KG346800, Pavir.8KG347600, Pavir.8KG362700, Pavir.8KG366500, Pavir.8KG369800, Pavir.8KG373500, Pavir.8KG375100, Pavir.8KG382300, Pavir.8KG384500, Pavir.8KG386300, Pavir.8KG391500, Pavir.8KG398700, Pavir.8NG011900, Pavir.8NG019200, Pavir.8NG029200, Pavir.8NG029400, Pavir.8NG041700, Pavir.8NG058300, Pavir.8NG064900, Pavir.8NG067800, Pavir.8NG069500, Pavir.8NG070000, Pavir.8NG078900,
Pavir.8NG081000, Pavir.8NG095600, Pavir.8NG097000, Pavir.8NG103800, Pavir.8NG109700, Pavir.8NG113800, Pavir.8NG114200, Pavir.8NG117000, Pavir.8NG119500, Pavir.8NG121200, Pavir.8NG121400, Pavir.8NG122900, Pavir.8NG129700, Pavir.8NG130900, Pavir.8NG131100, Pavir.8NG138200, Pavir.8NG140600, Pavir.8NG142300, Pavir.8NG144500, Pavir.8NG170400, Pavir.8NG175700, Pavir.8NG176100, Pavir.8NG182000, Pavir.8NG188600, Pavir.8NG190200,
Pavir.8NG192500, Pavir.8NG192900, Pavir.8NG204600, Pavir.8NG212400, Pavir.8NG218400, Pavir.8NG220200, Pavir.8NG225300, Pavir.8NG228200, Pavir.8NG235300, Pavir.8NG243800, Pavir.8NG245600, Pavir.8NG247500, Pavir.8NG248500, Pavir.8NG255100, Pavir.8NG257400, Pavir.8NG257600, Pavir.8NG260500, Pavir.8NG266700, Pavir.8NG277800, Pavir.8NG285600, Pavir.8NG291500, Pavir.8NG303100, Pavir.8NG314200, Pavir.8NG316200, Pavir.8NG316700,
Pavir.8NG317000, Pavir.8NG317400, Pavir.8NG318300, Pavir.8NG322700, Pavir.8NG326700, Pavir.8NG330600, Pavir.8NG342500, Pavir.8NG346500, Pavir.8NG348900, Pavir.8NG350700, Pavir.8NG351900, Pavir.8NG355300, Pavir.9KG005000, Pavir.9KG005600, Pavir.9KG012400, Pavir.9KG021800, Pavir.9KG024000, Pavir.9KG024200, Pavir.9KG031100, Pavir.9KG033400, Pavir.9KG033800, Pavir.9KG036400, Pavir.9KG040900, Pavir.9KG044500, Pavir.9KG046300,
Pavir.9KG050300, Pavir.9KG058400, Pavir.9KG059200, Pavir.9KG069700, Pavir.9KG076800, Pavir.9KG101700, Pavir.9KG104500, Pavir.9KG123400, Pavir.9KG139100, Pavir.9KG144500, Pavir.9KG144700, Pavir.9KG145700, Pavir.9KG147700, Pavir.9KG148900, Pavir.9KG149700, Pavir.9KG155500, Pavir.9KG161200, Pavir.9KG168600, Pavir.9KG169200, Pavir.9KG169900, Pavir.9KG171200, Pavir.9KG174400, Pavir.9KG177100, Pavir.9KG183000, Pavir.9KG183300,
Pavir.9KG189900, Pavir.9KG194600, Pavir.9KG199400, Pavir.9KG201600, Pavir.9KG205500, Pavir.9KG207400, Pavir.9KG217800, Pavir.9KG226500, Pavir.9KG226800, Pavir.9KG231800, Pavir.9KG234700, Pavir.9KG245500, Pavir.9KG253700, Pavir.9KG268300, Pavir.9KG269100, Pavir.9KG270400, Pavir.9KG274000, Pavir.9KG279300, Pavir.9KG298200, Pavir.9KG303300, Pavir.9KG316800, Pavir.9KG337300, Pavir.9KG348600, Pavir.9KG355700, Pavir.9KG358700,
Pavir.9KG361500, Pavir.9KG367900, Pavir.9KG373300, Pavir.9KG379800, Pavir.9KG391300, Pavir.9KG399600, Pavir.9KG406900, Pavir.9KG409500, Pavir.9KG421900, Pavir.9KG431700, Pavir.9KG443900, Pavir.9KG451800, Pavir.9KG452400, Pavir.9KG454800, Pavir.9KG454900, Pavir.9KG455000, Pavir.9KG460600, Pavir.9KG465100, Pavir.9KG467800, Pavir.9KG470300, Pavir.9KG487500, Pavir.9KG487700, Pavir.9KG488700, Pavir.9KG500600, Pavir.9KG510200,
Pavir.9KG517100, Pavir.9KG517300, Pavir.9KG519900, Pavir.9KG520100, Pavir.9KG530400, Pavir.9KG533500, Pavir.9KG534600, Pavir.9KG539900, Pavir.9KG540100, Pavir.9KG541100, Pavir.9KG551000, Pavir.9KG553200, Pavir.9KG555700, Pavir.9KG557600, Pavir.9KG559200, Pavir.9KG569900, Pavir.9KG570100, Pavir.9KG573900, Pavir.9KG578000, Pavir.9KG578900, Pavir.9KG585400, Pavir.9KG589400, Pavir.9KG592500, Pavir.9KG594600, Pavir.9KG595700,
Pavir.9KG595800, Pavir.9KG599800, Pavir.9KG601400, Pavir.9KG607300, Pavir.9KG610400, Pavir.9KG611800, Pavir.9KG619600, Pavir.9KG619800, Pavir.9KG628400, Pavir.9KG631500, Pavir.9KG636500, Pavir.9KG639300, Pavir.9KG645200, Pavir.9KG655400, Pavir.9NG001100, Pavir.9NG003100, Pavir.9NG003600, Pavir.9NG003900, Pavir.9NG012800, Pavir.9NG018400, Pavir.9NG020800, Pavir.9NG031700, Pavir.9NG037800, Pavir.9NG038400, Pavir.9NG046000,
Pavir.9NG048300, Pavir.9NG056800, Pavir.9NG058400, Pavir.9NG059300, Pavir.9NG060400, Pavir.9NG066500, Pavir.9NG075500, Pavir.9NG079200, Pavir.9NG082600, Pavir.9NG086600, Pavir.9NG091800, Pavir.9NG095900, Pavir.9NG099300, Pavir.9NG100700, Pavir.9NG101200, Pavir.9NG105700, Pavir.9NG106500, Pavir.9NG113400, Pavir.9NG117800, Pavir.9NG122300, Pavir.9NG131000, Pavir.9NG132500, Pavir.9NG135800, Pavir.9NG136000, Pavir.9NG136100,
Pavir.9NG143000, Pavir.9NG144000, Pavir.9NG144100, Pavir.9NG152600, Pavir.9NG155300, Pavir.9NG155400, Pavir.9NG159600, Pavir.9NG165700, Pavir.9NG166300, Pavir.9NG174400, Pavir.9NG179000, Pavir.9NG180900, Pavir.9NG184100, Pavir.9NG185000, Pavir.9NG192700, Pavir.9NG199100, Pavir.9NG199800, Pavir.9NG206000, Pavir.9NG207000, Pavir.9NG207100, Pavir.9NG208200, Pavir.9NG209100, Pavir.9NG226600, Pavir.9NG232500, Pavir.9NG245600,
Pavir.9NG258300, Pavir.9NG260400, Pavir.9NG261700, Pavir.9NG269800, Pavir.9NG270700, Pavir.9NG274200, Pavir.9NG277800, Pavir.9NG280300, Pavir.9NG286500, Pavir.9NG307600, Pavir.9NG317200, Pavir.9NG320500, Pavir.9NG320600, Pavir.9NG321600, Pavir.9NG321900, Pavir.9NG323900, Pavir.9NG329300, Pavir.9NG336000, Pavir.9NG338800, Pavir.9NG351900, Pavir.9NG352300, Pavir.9NG356000, Pavir.9NG359000, Pavir.9NG363200, Pavir.9NG370700,
Pavir.9NG370800, Pavir.9NG376400, Pavir.9NG376500, Pavir.9NG380900, Pavir.9NG390900, Pavir.9NG391300, Pavir.9NG391700, Pavir.9NG397000, Pavir.9NG399600, Pavir.9NG411400, Pavir.9NG411500, Pavir.9NG417700, Pavir.9NG418400, Pavir.9NG424200, Pavir.9NG429400, Pavir.9NG430900, Pavir.9NG437500, Pavir.9NG438100, Pavir.9NG438200, Pavir.9NG438500, Pavir.9NG438900, Pavir.9NG445000, Pavir.9NG452100, Pavir.9NG452200, Pavir.9NG455800,
Pavir.9NG467400, Pavir.9NG468100, Pavir.9NG477600, Pavir.9NG481700, Pavir.9NG492000, Pavir.9NG492100, Pavir.9NG503100, Pavir.9NG504800, Pavir.9NG506400, Pavir.9NG518100, Pavir.9NG534300, Pavir.9NG535500, Pavir.9NG546800, Pavir.9NG547200, Pavir.9NG553000, Pavir.9NG558100, Pavir.9NG565000, Pavir.9NG569800, Pavir.9NG569900, Pavir.9NG587500, Pavir.9NG589100, Pavir.9NG590300, Pavir.9NG593100, Pavir.9NG594900, Pavir.9NG601100,
Pavir.9NG601900, Pavir.9NG607300, Pavir.9NG613100, Pavir.9NG620800, Pavir.9NG621100, Pavir.9NG621900, Pavir.9NG626600, Pavir.9NG629900, Pavir.9NG632800, Pavir.9NG632900, Pavir.9NG638000, Pavir.9NG639800, Pavir.9NG639900, Pavir.9NG643200, Pavir.9NG643500, Pavir.9NG646200, Pavir.9NG652900, Pavir.9NG657600, Pavir.9NG665100, Pavir.9NG668200, Pavir.9NG669200, Pavir.9NG670100, Pavir.9NG670200, Pavir.9NG674500, Pavir.9NG679200,
Pavir.9NG684600, Pavir.9NG695900, Pavir.9NG701500, Pavir.9NG701600, Pavir.9NG717200, Pavir.9NG726100, Pavir.9NG732700, Pavir.9NG732800, Pavir.9NG735300, Pavir.9NG735900, Pavir.9NG740600, Pavir.9NG741600, Pavir.9NG742900, Pavir.9NG751400, Pavir.9NG754100, Pavir.9NG755900, Pavir.9NG762100, Pavir.9NG779600, Pavir.9NG781000, Pavir.9NG781500, Pavir.9NG782800, Pavir.9NG787400, Pavir.9NG795800, Pavir.9NG803800, Pavir.9NG807400,
Pavir.9NG816900, Pavir.9NG824500, Pavir.9NG828900, Pavir.9NG834700, Pavir.9NG841200, Pavir.9NG848600, Pavir.9NG849800, Pavir.J002400, Pavir.J005400, Pavir.J011900, Pavir.J044500, Pavir.J045200, Pavir.J056800, Pavir.J058500, Pavir.J059400, Pavir.J066400, Pavir.J066500, Pavir.J080800, Pavir.J087300, Pavir.J089400, Pavir.J096600, Pavir.J096700, Pavir.J099800, Pavir.J108000, Pavir.J112300,
Pavir.J116700, Pavir.J127000, Pavir.J134400, Pavir.J135600, Pavir.J138800, Pavir.J147400, Pavir.J153800, Pavir.J156300, Pavir.J168400, Pavir.J172100, Pavir.J176900, Pavir.J178800, Pavir.J197800, Pavir.J219600, Pavir.J224700, Pavir.J229300, Pavir.J241300, Pavir.J249900, Pavir.J292600, Pavir.J301100, Pavir.J312400, Pavir.J313700, Pavir.J328700, Pavir.J330900, Pavir.J334400,
Pavir.J338100, Pavir.J344600, Pavir.J349600, Pavir.J357300, Pavir.J366700, Pavir.J370900, Pavir.J388100, Pavir.J394200, Pavir.J396200, Pavir.J398100, Pavir.J400700, Pavir.J403500, Pavir.J410300, Pavir.J425600, Pavir.J426200, Pavir.J436800, Pavir.J444500, Pavir.J446600, Pavir.J449100, Pavir.J458400, Pavir.J461600, Pavir.J462200, Pavir.J464000, Pavir.J464900, Pavir.J481700,
Pavir.J489500, Pavir.J494200, Pavir.J494300, Pavir.J498600, Pavir.J508000, Pavir.J511200, Pavir.J516600, Pavir.J519400, Pavir.J519500, Pavir.J522200, Pavir.J524800, Pavir.J535100, Pavir.J535800, Pavir.J539500, Pavir.J544200, Pavir.J574900, Pavir.J582300, Pavir.J597600, Pavir.J605200, Pavir.J607700, Pavir.J609100, Pavir.J614100, Pavir.J630400, Pavir.J641600, Pavir.J642400,
Pavir.J647200, Pavir.J656400, Pavir.J658600, Pavir.J658700, Pavir.J660300, Pavir.J663700, Pavir.J682200, Pavir.J694400, Pavir.J698300, Pavir.J705100, Pavir.J706800, Pavir.J710000, Pavir.J711000, Pavir.J711600, Pavir.J715600, Pavir.J720100, Pavir.J722700, Pavir.J738600, Pavir.J753600, Pavir.J754100, Pavir.J764900, Pavir.J769700, Pavir.J772100, Pavir.J776200, Pavir.J789600
